External stimuli response > light > red/far red light > substrate adaptor module of CUL4-DDB1 ubiquitin ligase complex > regulator component SPA
Punica granatum, MapMan bin assignment (PLAZA 5.0)

Identifier: 26.1.1.3.2
Parent bin: External stimuli response > light > red/far red light > substrate adaptor module of CUL4-DDB1 ubiquitin ligase complex

Genes assigned to this bin (2):
- PGR031G2212
- PGR083G0059
